Organism: Asparagus officinalis
Source: MapMan bin assignment (PLAZA 5.0)

Genes assigned to this bin (4):
evm.TU.AsparagusV1_01.2201.V1.1, evm.TU.AsparagusV1_01.281.V1.1, evm.TU.AsparagusV1_05.2652.V1.1, evm.TU.AsparagusV1_06.1219.V1.1

MapMan bin: Lipid metabolism > fatty acid biosynthesis > citrate shuttle > cytosolic NADP-dependent malic enzyme
Identifier: 5.1.1.4
Parent bin: Lipid metabolism > fatty acid biosynthesis > citrate shuttle
